diphthamide biosynthesis II (eukaryotes)

Organism: Camptotheca acuminata
Source: CacuminataCyc enzyme list, placed on PMN pathways by enzyme name (computationally predicted pathway/genome database)

Steps:
1. S-adenosyl-L-methionine + an L-histidine-[translation elongation factor 2] => a 2-[(3S)-3-amino-3-carboxypropyl]-L-histidine-[translation elongation factor 2] + S-methyl-5'-thioadenosine + H+ (EC 2.5.1.108; RXN-11371)
   enzyme: 2-(3-amino-3-carboxypropyl)histidine synthase, encoded by CACGENE08499, CACGENE11946, CACGENE14290
2. 4 S-adenosyl-L-methionine + a 2-[(3S)-3-amino-3-carboxypropyl]-L-histidine-[translation elongation factor 2] => a diphthine methyl ester-[translation elongation factor 2] + 4 S-adenosyl-L-homocysteine + 3 H+ (EC 2.1.1.314; RXN-15775)
   enzyme: diphthine synthase, encoded by CACGENE01075
3. a diphthine methyl ester-[translation elongation factor 2] + H2O => a diphthine-[translation elongation factor 2] + methanol + H+ (EC 3.1.1.97; RXN-15776)
   enzyme: methylated diphthine methylhydrolase, encoded by CACGENE21456
4. a diphthine-[translation elongation factor 2] + ammonium + ATP => H+ + a diphthamide-[translation elongation factor 2] + AMP + diphosphate (EC 6.3.1.14; DIPHTINE--AMMONIA-LIGASE-RXN)
   no enzyme is linked to this step in the database

Genes (5): CACGENE08499, CACGENE11946, CACGENE14290, CACGENE01075, CACGENE21456

Identifier: PWY-7546
Pathway class: Diphthamide Biosynthesis
Evidence in the reference record: computational
